Pathway: Cationic antimicrobial peptide (CAMP) resistance - Rippkaea orientalis PCC 8801
KEGG pathway cyp01503
Organism: Rippkaea orientalis PCC 8801 (Prokaryotes > Bacteria > Cyanobacteriota > Rippkaea)
The steps and any description are KEGG's general ones. This genome's genes are matched to them by orthology.
Class: Human Diseases > Drug resistance: antimicrobial

## Interactions and regulation (reference wiring, genes placed by orthology)
PCC8801_1708 [prtC]/PCC8801_4367 [prtC] inhibits LL-37.
PCC8801_2584 [acrA]/PCC8801_2843 [acrA]/PCC8801_3671 [acrA] binds PCC8801_0499 [acrB] group (PCC8801_0499 [acrB], PCC8801_2586 [acrB], PCC8801_3672 [acrB], PCC8801_3855 [acrB]).
PCC8801_1665 [lpxA] activates KDO2-lipid A.

## Genes
PCC8801_1708: Hemolysin-type calcium-binding region [K01406; EC 3.4.24.40]
PCC8801_4367: Na-Ca exchanger/integrin-beta4 [K01406; EC 3.4.24.40]
PCC8801_0589: cell wall hydrolase/autolysin [K01448; EC 3.5.1.28]
PCC8801_3067: cell wall hydrolase/autolysin [K01448; EC 3.5.1.28]
PCC8801_3678: N-acetylmuramoyl-L-alanine amidase [K01448; EC 3.5.1.28]
PCC8801_4392: ErfK/YbiS/YcfS/YnhG family protein [K19236]
PCC8801_2279: WD-40 repeat-containing protein [K04771; EC 3.4.21.107]
PCC8801_2584: efflux transporter, RND family, MFP subunit [K03585]
PCC8801_2843: efflux transporter, RND family, MFP subunit [K03585]
PCC8801_3671: efflux transporter, RND family, MFP subunit [K03585]
PCC8801_0499: transporter, hydrophobe/amphiphile efflux-1 (HAE1) family [K18138]
PCC8801_2586: acriflavin resistance protein [K18138]
PCC8801_3672: acriflavin resistance protein [K18138]
PCC8801_3855: transporter, hydrophobe/amphiphile efflux-1 (HAE1) family [K18138]
PCC8801_1665: acyl-(acyl-carrier-protein)--UDP-N-acetylglucosamine O-acyltransferase [K00677; EC 2.3.1.129]
PCC8801_0976: protein of unknown function DUF470 [K14205; EC 2.3.2.3]
